Riboflavin/FAD biosynthesis in Sphaerotilus sulfidivorans D-507

Genome GCF_008329925.1 (Betaproteobacteria); 7 of 12 orthologous groups present.

- ribA, GTP cyclohydrolase II (COG0807; EC 3.5.4.25): EWH46_RS00335 (WP_149502028.1, 426 aa), EWH46_RS06410 (WP_149503179.1, 365 aa), EWH46_RS08490 (WP_149503524.1, 237 aa)
- RibD1, Diaminohydroxyphosphoribosylaminopyrimidine deaminase (COG0117; EC 3.5.4.26): EWH46_RS06415 (WP_149505187.1, 367 aa)
- RibD2, 5-amino-6-(5-phosphoribosylamino)uracil reductase (COG1985; EC 1.1.1.193): EWH46_RS06415 (WP_149505187.1, 367 aa)
- RibB, 3,4-dihydroxy-2-butanone 4-phosphate synthase (COG0108; EC 4.1.99.12): EWH46_RS06410 (WP_149503179.1, 365 aa)
- RibE, 6,7-dimethyl-8-ribityllumazine synthase (COG0054; EC 2.5.1.78): EWH46_RS00630 (WP_149502138.1, 167 aa), EWH46_RS06405 (WP_149503178.1, 154 aa)
- RibC, Riboflavin synthase (COG0307; EC 2.5.1.9): EWH46_RS09865 (WP_149503749.1, 225 aa)
- RibF1, FAD synthase (COG0196; EC 2.7.7.2): EWH46_RS04225 (WP_149502808.1, 340 aa)
Not found in this genome: gch3 (COG2429), ArfB (COG1402), RibCA (COG1731), RifK (COG1339), RibL (COG0615)
